Target: Prrg1
Organism: Mus musculus (translated from human by orthology)
Identifier: A2BFE8

Regulation collected from pathway and interaction resources:
1. Ar (Androgen receptor) regulates transcription of Prrg1 [HTRIdb; PMID 20610535]